Gut microbiome atlas model msp_0987: Carotenoid biosynthesis
Organism: unclassified Bacteroidales (metagenomic species pangenome msp_0987)
5 reactions.
The model file names no subsystems; reactions are grouped by the subsystem or pathway that their identifiers have in BiGG, VMH, KEGG or MetaCyc, so a group may be only a fragment of its pathway.

- S-Adenosyl-L-methionine + 3,4-Dehydrorhodopin → S-Adenosyl-homocysteine + H+ + Anhydrorhodovibrin in the cytosol. rxn07352 (EC 2.1.1.-), no gene assigned.
- S-Adenosyl-L-methionine + Hydroxyspirilloxanthin → S-Adenosyl-homocysteine + H+ + Spirilloxanthin in the cytosol. rxn07355 (EC 2.1.1.-), no gene assigned.
- S-Adenosyl-L-methionine + Rhodopin → S-Adenosyl-homocysteine + H+ + 3,4-Dihydroanhydrorhodovibrin in the cytosol. rxn07358 (EC 2.1.1.-), no gene assigned.
- S-Adenosyl-L-methionine + 3',4'-Dihydrorhodovibrin → S-Adenosyl-homocysteine + H+ + 3,4,3',4'-Tetrahydrospirilloxanthin in the cytosol. rxn07360 (EC 2.1.1.-), no gene assigned.
- S-Adenosyl-L-methionine + Demethylspheroidene → S-Adenosyl-homocysteine + H+ + Spheroidene in the cytosol. rxn07366 (EC 2.1.1.-), no gene assigned.